Organism: Mycobacterium simulans. Proteins placed by automatic annotation (unreviewed entries).

Other members. Genes: aftA (MSIMFB_05441, A0A7Z7ND87)

Pathway: cell wall polysaccharide biosynthesis (cell wall biogenesis) in Mycobacterium simulans.
